# Citrate cycle (TCA cycle) - Candidatus Francisella endociliophora
KEGG pathway frf00020
Organism: Candidatus Francisella endociliophora (Prokaryotes > Bacteria > other Gammaproteobacteria > Francisella)
Genes are placed on KEGG's reference pathway by orthology. The organism may not use every step.
Only part of this genome's gene assignments is listed here.
Class: Metabolism > Carbohydrate metabolism

The citrate cycle (TCA cycle, Krebs cycle) is an important aerobic pathway for the final steps of the oxidation of carbohydrates and fatty acids. The cycle starts with acetyl-CoA, the activated form of acetate, derived from glycolysis and pyruvate oxidation for carbohydrates and from beta oxidation of fatty acids. The two-carbon acetyl group in acetyl-CoA is transferred to the four-carbon compound of oxaloacetate to form the six-carbon compound of citrate. In a series of reactions two carbons in citrate are oxidized to CO2 and the reaction pathway supplies NADH for use in the oxidative phosphorylation and other metabolic processes. The pathway also supplies important precursor metabolites including 2-oxoglutarate. At the end of the cycle the remaining four-carbon part is transformed back to oxaloacetate. According to the genome sequence data, many organisms seem to lack genes for the full cycle, but contain genes for specific segments.

Citrate cycle, first carbon oxidation, oxaloacetate => 2-oxoglutarate (module M00010, complete in this genome):
Step 1: Oxaloacetate + Acetyl-CoA <=> Citrate. Citrate + CoA <=> Acetyl-CoA + H2O + Oxaloacetate (R00351, EC 2.3.3.1). Catalysed by citrate synthase: gltA (LO80_05480).
Step 2: Citrate <=> Isocitrate. Reaction R01325 then R01900 or R01324.
Step 3: Isocitrate => 2-Oxoglutarate. Isocitrate + NADP+ <=> Oxalosuccinate + NADPH + H+ (R01899, EC 1.1.1.42). Catalysed by isocitrate dehydrogenase: LO80_08475. Then: Oxalosuccinate <=> 2-Oxoglutarate + CO2 (R00268, EC 1.1.1.42). Catalysed by isocitrate dehydrogenase: LO80_08475. Alternatively: Isocitrate + NADP+ <=> 2-Oxoglutarate + CO2 + NADPH + H+ (R00267, EC 1.1.1.42). Catalysed by isocitrate dehydrogenase: LO80_08475.

Further reactions:
  Succinyl-CoA <=> Succinate. ATP + Succinate + CoA <=> ADP + Orthophosphate + Succinyl-CoA (R00405, EC 6.2.1.5). Catalysed by succinyl-CoA synthetase beta subunit: sucC (LO80_03575).
  Succinate <=> Fumarate. Quinone + Succinate <=> Hydroquinone + Fumarate (R02164, EC 1.3.5.1). Catalysed by succinate dehydrogenase flavoprotein subunit: sdhA (LO80_05465); succinate dehydrogenase iron-sulfur subunit: sdhB (LO80_05460); succinate dehydrogenase membrane anchor subunit: LO80_05470.
  Fumarate <=> (S)-Malate. (S)-Malate <=> Fumarate + H2O (R01082, EC 4.2.1.2). Catalysed by fumarate hydratase, class II: fumC (LO80_06640).
  Pyruvate + Thiamin diphosphate => 2-(alpha-Hydroxyethyl)thiamine diphosphate. Pyruvate + Thiamin diphosphate <=> 2-(alpha-Hydroxyethyl)thiamine diphosphate + CO2 (R00014, EC 1.2.4.1). Catalysed by pyruvate dehydrogenase E1 component: aceE (LO80_08190).
  2-(alpha-Hydroxyethyl)thiamine diphosphate + Enzyme N6-(lipoyl)lysine <=> [Dihydrolipoyllysine-residue acetyltransferase] S-acetyldihydrolipoyllysine + Thiamin diphosphate (R03270, EC 1.2.4.1). Catalysed by pyruvate dehydrogenase E1 component: aceE.
  [Dihydrolipoyllysine-residue acetyltransferase] S-acetyldihydrolipoyllysine <=> Acetyl-CoA + Enzyme N6-(dihydrolipoyl)lysine. Acetyl-CoA + Enzyme N6-(dihydrolipoyl)lysine <=> CoA + [Dihydrolipoyllysine-residue acetyltransferase] S-acetyldihydrolipoyllysine (R02569, EC 2.3.1.12). Catalysed by pyruvate dehydrogenase E2 component (dihydrolipoyllysine-residue acetyltransferase): aceF (LO80_08195).

Modules complete in this genome:
  Citrate cycle, first carbon oxidation, oxaloacetate => 2-oxoglutarate (M00010)
  Citrate cycle, second carbon oxidation, 2-oxoglutarate => oxaloacetate (M00011)
  Gluconeogenesis, oxaloacetate => fructose-6P (M00003)
